MapMan bin: Protein modification > phosphorylation > CMGC protein kinase superfamily > protein kinase (CLK/LAMMER)
Species: Quercus lobata
Database: MapMan bin assignment (PLAZA 5.0)
Identifier: 18.4.3.2
Parent bin: Protein modification > phosphorylation > CMGC protein kinase superfamily

Genes assigned to this bin (5):
LOC115952834, LOC115963085, LOC115982401, QL03p056768, QL12p026095
